# External stimuli response > toxic compounds > heavy metal > metallothionein

Organism: Chenopodium quinoa
Source: MapMan bin assignment (MapMan store resource 546)

Genes assigned to this bin (1):
- aur62019082-ra

Identifier: 26.7.1.1
Parent bin: External stimuli response > toxic compounds > heavy metal
